Complex: Predicted complex ELAVL2-ELAVL3-PABPC4L-RBM45 and others
Organism: Homo sapiens
Complex Portal accession: CPX-15854

Components:
1. PABPC4L (Polyadenylate-binding protein 4-like, UniProt P0CB38)
2. ELAVL2 (ELAV-like protein 2, UniProt Q12926)
3. ELAVL3 (ELAV-like protein 3, UniProt Q14576)
4. RBM45 (RNA-binding protein 45, UniProt Q8IUH3)
5. TWIST2 (Twist-related protein 2, UniProt Q8WVJ9)

hu.MAP: huMAP3_08712.1
Evidence: machine learning method evidence used in automatic assertion (ECO:0008004)